FMN biosynthesis in Aeromicrobium flavum

Class: Cofactor biosynthesis. Proteins placed by automatic annotation (unreviewed entries).

Sub-pathway: FMN from riboflavin (ATP route)
Step 1 of 1: riboflavin kinase (EC 2.7.1.26); FAD synthase (EC 2.7.7.2). Genes: AFL01nite_22660 (A0A512HWY2)
  riboflavin + ATP = FMN + ADP + H(+) [RHEA:14357]
  FMN + ATP + H(+) = FAD + diphosphate [RHEA:17237]
